Sporosarcina_sp__MAG_01__testmultiplegenomes_RAST_fbamodel_SEED_model (TheMEMOLab/SalmonMicrobialGenomeAtlas_SMGA): Valine, leucine and isoleucine biosynthesis
Organism: Sporosarcina sp.
11 reactions and 10 genes.
The model file names no subsystems; reactions are grouped by the subsystem or pathway that their identifiers have in BiGG, VMH, KEGG or MetaCyc, so a group may be only a fragment of its pathway.

1. acetyl CoA 3 methyl 2 oxobutanoate C acetyltransferase thioester hydrolysing carboxymethyl forming, EC 2.3.3.13, 4.1.3.12
   H2O + Acetyl-CoA + 3-Methyl-2-oxobutanoate => CoA + H+ + 2-Isopropylmalate  (cytosol_0)
   Genes: Sporosarcina_sp._MAG_01__testmultiplegenomes.RAST.CDS.1153 or Sporosarcina_sp._MAG_01__testmultiplegenomes.RAST.CDS.2493

2. 2-Isopropylmalate hydro-lyase, EC 4.2.1.33
   2-Isopropylmalate <=> H2O + 2-Isopropylmaleate  (cytosol_0)
   Genes: Sporosarcina_sp._MAG_01__testmultiplegenomes.RAST.CDS.2496 or (Sporosarcina_sp._MAG_01__testmultiplegenomes.RAST.CDS.2496 and Sporosarcina_sp._MAG_01__testmultiplegenomes.RAST.CDS.2495) or Sporosarcina_sp._MAG_01__testmultiplegenomes.RAST.CDS.2495

3. 3-Isopropylmalate hydro-lyase, EC 4.2.1.33
   3-Isopropylmalate <=> H2O + 2-Isopropylmaleate  (cytosol_0)
   Genes: Sporosarcina_sp._MAG_01__testmultiplegenomes.RAST.CDS.2496 or (Sporosarcina_sp._MAG_01__testmultiplegenomes.RAST.CDS.2495 and Sporosarcina_sp._MAG_01__testmultiplegenomes.RAST.CDS.2496) or Sporosarcina_sp._MAG_01__testmultiplegenomes.RAST.CDS.2495

4. 2 3 Dihydroxy 3 methylpentanoate NADP plus oxidoreductase isomerizing, EC 1.1.1.86
   NADP + 2,3-Dihydroxy-3-methylvalerate <=> NADPH + H+ + (R)-3-Hydroxy-3-methyl-2-oxopentanoate  (cytosol_0)
   Genes: Sporosarcina_sp._MAG_01__testmultiplegenomes.RAST.CDS.2492

5. 3-Isopropylmalate:NAD+ oxidoreductase, EC 1.1.1.85
   NAD + 3-Isopropylmalate <=> NADH + H+ + 2-isopropyl-3-oxosuccinate  (cytosol_0)
   Genes: Sporosarcina_sp._MAG_01__testmultiplegenomes.RAST.CDS.2494

6. 2-Oxo-4-methyl-3-carboxypentanoate decarboxylation
   H+ + 2-isopropyl-3-oxosuccinate => CO2 + 4MOP  (cytosol_0)
   Genes: unknown gene

7. L-Isoleucine:NAD+ oxidoreductase(deaminating), EC 1.4.1.9
   H2O + NAD + L-Isoleucine <=> NADH + NH3 + H+ + 3MOP  (cytosol_0)
   Genes: Sporosarcina_sp._MAG_01__testmultiplegenomes.RAST.CDS.1118

8. 2 3 Dihydroxy 3 methylpentanoate hydro lyase, EC 4.2.1.9
   2,3-Dihydroxy-3-methylvalerate => H2O + 3MOP  (cytosol_0)
   Genes: Sporosarcina_sp._MAG_01__testmultiplegenomes.RAST.CDS.2489

9. 2R 3S 3 methylmalate NAD plus oxidoreductase, EC 1.1.1.85
   NADH + CO2 + 2-Oxobutyrate <=> NAD + D-erythro-3-Methylmalate  (cytosol_0)
   Genes: Sporosarcina_sp._MAG_01__testmultiplegenomes.RAST.CDS.2494

10. 2 3 Dihydroxy 3 methylbutanoate NADP plus oxidoreductase isomerizing, EC 1.1.1.86
   NADP + 2,3-Dihydroxy-isovalerate <=> NADPH + H+ + 2-Oxo-3-hydroxyisovalerate  (cytosol_0)
   Genes: Sporosarcina_sp._MAG_01__testmultiplegenomes.RAST.CDS.2492

11. pyruvate 2 oxobutanoate acetaldehydetransferase decarboxylating, EC 2.2.1.6
   Pyruvate + H+ + 2-Oxobutyrate => CO2 + 2-Aceto-2-hydroxybutanoate  (cytosol_0)
   Genes: Sporosarcina_sp._MAG_01__testmultiplegenomes.RAST.CDS.2490 or Sporosarcina_sp._MAG_01__testmultiplegenomes.RAST.CDS.2491

Genes: Sporosarcina_sp._MAG_01__testmultiplegenomes.RAST.CDS.1153, Sporosarcina_sp._MAG_01__testmultiplegenomes.RAST.CDS.2493, Sporosarcina_sp._MAG_01__testmultiplegenomes.RAST.CDS.2492, Sporosarcina_sp._MAG_01__testmultiplegenomes.RAST.CDS.2496, Sporosarcina_sp._MAG_01__testmultiplegenomes.RAST.CDS.2495, Sporosarcina_sp._MAG_01__testmultiplegenomes.RAST.CDS.2494, Sporosarcina_sp._MAG_01__testmultiplegenomes.RAST.CDS.1118, Sporosarcina_sp._MAG_01__testmultiplegenomes.RAST.CDS.2489, Sporosarcina_sp._MAG_01__testmultiplegenomes.RAST.CDS.2490, Sporosarcina_sp._MAG_01__testmultiplegenomes.RAST.CDS.2491